Glutathione metabolism - Corynebacterium matruchotii
KEGG pathway cmat00480
Organism: Corynebacterium matruchotii (Prokaryotes > Bacteria > Actinomycetota > Corynebacterium)
The steps and any description are KEGG's general ones. This genome's genes are matched to them by orthology.
Only part of this genome's gene assignments is listed here.
Class: Metabolism > Metabolism of other amino acids

Reactions:
L-Glutamate => gamma-L-Glutamyl-L-cysteine. ATP + L-Glutamate + L-Cysteine <=> ADP + Orthophosphate + gamma-L-Glutamyl-L-cysteine (R00894, EC 6.3.2.2). Catalysed by glutamate---cysteine ligase / carboxylate-amine ligase: HBA49_05090.
Glutathione => Glutathione disulfide. Hydrogen peroxide + 2 Glutathione <=> Glutathione disulfide + 2 H2O (R00274, EC 1.11.1.9). Catalysed by glutathione peroxidase: HBA49_04670.
Cys-Gly => Glycine + L-Cysteine. Cys-Gly + H2O <=> L-Cysteine + Glycine (R00899, EC 3.4.11.1, 3.4.11.2). Catalysed by leucyl aminopeptidase: HBA49_02560; aminopeptidase N: pepN (HBA49_03540), pepN (HBA49_05915).
RX + Glutathione => R-S-Glutathione. RX + Glutathione <=> Halide + R-S-Glutathione (R03522, EC 2.5.1.18). Catalysed by glutathione S-transferase: HBA49_06460.
R-S-Cysteinylglycine => S-Substituted L-cysteine + Glycine. R-S-Cysteinylglycine + H2O <=> S-Substituted L-cysteine + Glycine (R04951, EC 3.4.11.1, 3.4.11.2). Catalysed by leucyl aminopeptidase: HBA49_02560; aminopeptidase N: pepN.
NADP+ => NADPH. Isocitrate + NADP+ <=> 2-Oxoglutarate + CO2 + NADPH + H+ (R00267, EC 1.1.1.42). Catalysed by isocitrate dehydrogenase: HBA49_09670.
NADP+ => NADPH. 6-Phospho-D-gluconate + NADP+ <=> D-Ribulose 5-phosphate + CO2 + NADPH + H+ (R01528, EC 1.1.1.44). Catalysed by 6-phosphogluconate dehydrogenase: gndA (HBA49_00120).
NADP+ => NADPH. beta-D-Glucose 6-phosphate + NADP+ <=> D-Glucono-1,5-lactone 6-phosphate + NADPH + H+ (R02736, EC 1.1.1.363, 1.1.1.49). Catalysed by glucose-6-phosphate 1-dehydrogenase: HBA49_00620.
Putrescine => Spermidine. S-Adenosylmethioninamine + Putrescine <=> 5'-Methylthioadenosine + Spermidine (R01920, EC 2.5.1.16). Catalysed by spermidine synthase: HBA49_09775.
Cadaverine => Aminopropylcadaverine. S-Adenosylmethioninamine + Cadaverine <=> 5'-Methylthioadenosine + Aminopropylcadaverine (R08359, EC 2.5.1.16). Catalysed by spermidine synthase: HBA49_09775.
